Cobalamine/B12 biosynthesis in Rhodopseudomonas palustris CGA009

Genome GCF_000195775.2 (Alphaproteobacteria); 19 of 24 orthologous groups present.

- CysG, Uroporphyrinogen-III C-methyltransferase (COG0007; EC 2.1.1.107): TX73_RS10730 (WP_011157637.1, 249 aa), TX73_RS21850 (WP_011159750.1, 478 aa)
- CobF, Precorrin-2 methylase (COG2243; EC 2.1.1.130): TX73_RS10765 (WP_011157644.1, 242 aa), TX73_RS10805 (WP_011157652.1, 254 aa)
- CobJ, Precorrin-3B methylase (COG1010; EC 2.1.1.131): TX73_RS10760 (WP_011157643.1, 253 aa)
- CobM, Precorrin-4 methylase (COG2875; EC 2.1.1.133;EC 2.1.1.271): TX73_RS10740 (WP_011157639.1, 259 aa)
- CobK, Precorrin-6x reductase (COG2099; EC 1.3.1.54): TX73_RS10755 (WP_011157642.1, 260 aa)
- CobL, Precorrin-6B methylase 1 (COG2241; EC 2.1.1.132): TX73_RS10750 (WP_011157641.1, 407 aa)
- CobL, Precorrin-6B methylase 2 (COG2242; EC 2.1.1.132): TX73_RS10750 (WP_011157641.1, 407 aa)
- CobH, Precorrin-8X methylmutase CbiC/CobH (COG2082; EC 5.4.99.61): TX73_RS10770 (WP_011157645.1, 209 aa)
- CobB, Cobyrinic acid a,c-diamide synthase (COG1797; EC 6.3.5.9;EC6.3.5.11): TX73_RS10735 (WP_011157638.1, 453 aa)
- CobN, Cobalamin biosynthesis protein CobN, Mg-chelatase (COG1429; EC 6.6.1.2): TX73_RS03705 (WP_011156283.1, 1249 aa), TX73_RS07935 (WP_011157103.1, 1248 aa), TX73_RS12395 (WP_011157950.1, 1300 aa)
- CobT2, Cobalamin biosynthesis cobaltochelatase CobT subunit (COG4547; EC 6.6.1.2): TX73_RS02575 (WP_011156064.1, 634 aa)
- BtuR, ATP:corrinoid adenosyltransferase (COG2109; EC 2.5.1.17): TX73_RS03710 (WP_011156284.1, 208 aa)
- PduO, Cob(II)alamin adenosyltransferase (COG2096; EC 2.5.1.17): TX73_RS24685 (WP_011160283.1, 190 aa)
- CobQ, Cobyric acid synthase (COG1492; EC 6.3.5.10): TX73_RS03715 (WP_011156285.1, 494 aa), TX73_RS10800 (WP_011157651.1, 524 aa)
- CbiB, Cobalamin biosynthesis protein CobD/CbiB (COG1270; EC 6.3.1.10): TX73_RS03720 (WP_011156286.1, 323 aa)
- CobU, Adenosyl cobinamide kinase/adenosyl cobinamide phosphate guanylyltransferase (COG2087; EC 2.7.7.62;EC 2.7.1.156): TX73_RS03695 (WP_011156281.1, 176 aa)
- CobS, Cobalamin synthase CobS (adenosylcobinamide-GDP ribazoletransferase) (COG0368; EC 2.7.8.26): TX73_RS06455 (WP_011156821.1, 265 aa), TX73_RS10795 (WP_011157650.1, 256 aa)
- CbiG, Cobalt-precorrin 5A hydrolase (COG2073; EC 3.7.1.12): TX73_RS10745 (WP_011157640.1, 130 aa)
- CobT, NaMN:DMB phosphoribosyltransferase (COG2038; EC 2.4.2.21): TX73_RS03685 (WP_011156279.1, 351 aa), TX73_RS10790 (WP_011157649.1, 354 aa)
Not found in this genome: CobY (COG2266), CbiK (COG4822), SirB (COG2138), CbiD (COG1903), CbiZ (COG1865)
